# D-Amino acid metabolism - Haloplanus rallus
KEGG pathway hra00470
Organism: Haloplanus rallus (Prokaryotes > Archaea > Methanobacteriota > Haloplanus)
Derived from the reference map by orthology, which does not show that the pathway is active here.
Class: Metabolism > Metabolism of other amino acids

Reactions:
2,5-Dioxopentanoate => 2-Oxoglutarate. 2,5-Dioxopentanoate + NADP+ + H2O <=> 2-Oxoglutarate + NADPH + H+ (R00264, EC 1.2.1.26). Catalysed by 2,5-dioxopentanoate dehydrogenase: EI982_03005.
D-Glutamine => D-Glutamate. D-Glutamine + H2O <=> D-Glutamate + Ammonia (R01579, EC 3.5.1.2). Catalysed by phosphoribosylformylglycinamidine synthase subunit PurQ / glutaminase: purQ (EI982_10575).
D-Glutamate => N-Acetyl-D-glutamate. D-Glutamate + Acetyl-CoA <=> N-Acetyl-D-glutamate + CoA (R13096, EC 2.3.1.-). Catalysed by D-glutamate N-acetyltransferase: EI982_14930.
N-Acetyl-D-glutamate <=> N-Acetyl-L-glutamate (R13097, EC 5.1.1.25). Catalysed by L-Ala-D/L-Glu epimerase / N-acetyl-D-glutamate racemase: EI982_14925.
LL-2,6-Diaminoheptanedioate <=> meso-2,6-Diaminoheptanedioate (R02735, EC 5.1.1.7). Catalysed by diaminopimelate epimerase: dapF (EI982_04245).
meso-2,6-Diaminoheptanedioate => L-Lysine. meso-2,6-Diaminoheptanedioate <=> L-Lysine + CO2 (R00451, EC 4.1.1.20). Catalysed by diaminopimelate decarboxylase: lysA (EI982_04250).
